GDP-alpha-D-mannose biosynthesis in Nanchangia anserum

Class: Nucleotide-sugar biosynthesis. Proteins placed by automatic annotation (unreviewed entries).

Other members. Genes: H8R10_01190 (A0A8I0G9U6)
